Organism: Micrococcus cohnii. Proteins placed by automatic annotation (unreviewed entries).

Member: tRNA (guanine(46)-N(7))-methyltransferase (EC 2.1.1.33). Genes: trmB (HDA30_001405, A0A7W7GPI3)
  guanosine(46) in tRNA + S-adenosyl-L-methionine = N(7)-methylguanosine(46) in tRNA + S-adenosyl-L-homocysteine [RHEA:42708]

Pathway: N(7)-methylguanine-tRNA biosynthesis (trna modification) in Micrococcus cohnii.
